Pentose phosphate pathway in Lactobacillus odoratitofui DSM 19909 JCM 15043
Subsystem of EMBL GEMs Lactobacillus odoratitofui DSM 19909 JCM 15043, a genome-scale metabolic model of Lactobacillus odoratitofui DSM 19909 JCM 15043. It holds 9 reactions and 10 genes.
The model file names no subsystems; reactions are grouped by the subsystem or pathway that their identifiers have in BiGG, VMH, KEGG or MetaCyc, so a group may be only a fragment of its pathway.

- D-Glucose 6-phosphate + NADP+ ⇌ 6-phospho-D-glucono-1,5-lactone + H+ + NADPH in the cytosol. Glucose 6-phosphate dehydrogenase (EC 1.1.1.49), encoded by WP_056947466.1.
- 6-phospho-D-glucono-1,5-lactone + H2O → 6-Phospho-D-gluconate + H+ in the cytosol. 6-phosphogluconolactonase (EC 3.1.1.31), encoded by WP_056948735.1.
- 6-Phospho-D-gluconate + NADP+ → CO2 + NADPH + D-Ribulose 5-phosphate in the cytosol. Phosphogluconate dehydrogenase (EC 1.1.1.44), encoded by WP_056946746.1 or WP_056947468.1.
- D-Ribulose 5-phosphate ⇌ D-Xylulose 5-phosphate in the cytosol. Ribulose 5-phosphate 3-epimerase (EC 5.1.3.1), encoded by WP_056947819.1.
- Alpha-D-Ribose 5-phosphate + D-Xylulose 5-phosphate ⇌ Glyceraldehyde 3-phosphate + Sedoheptulose 7-phosphate in the cytosol. Transketolase (EC 2.2.1.1), encoded by WP_056948365.1.
- Glyceraldehyde 3-phosphate + Sedoheptulose 7-phosphate ⇌ D-Erythrose 4-phosphate + D-Fructose 6-phosphate in the cytosol. Transaldolase (EC 2.2.1.2), encoded by WP_054699185.1 or WP_082603194.1.
- D-Erythrose 4-phosphate + D-Xylulose 5-phosphate ⇌ D-Fructose 6-phosphate + Glyceraldehyde 3-phosphate in the cytosol. Transketolase (EC 2.2.1.1), encoded by WP_056948365.1.
- Alpha-D-Ribose 5-phosphate ⇌ D-Ribulose 5-phosphate in the cytosol. Ribose-5-phosphate isomerase (EC 5.3.1.6), encoded by WP_056947106.1.
- D-Glucose 6-phosphate ⇌ Beta D glucose 6 phosphate in the cytosol. Glucose 6 phosphate isomerase (EC 5.3.1.9), encoded by WP_056946502.1.

Genes: WP_056947466.1, WP_056946502.1, WP_056946746.1, WP_056947468.1, WP_056948735.1, WP_056947819.1, WP_056947106.1, WP_054699185.1, WP_082603194.1, WP_056948365.1